A KEGG organism pathway
Organism: Sander vitreus (walleye) (Eukaryotes > Animals > Fishes > other Teleostei)
The steps and any description are KEGG's general ones. This genome's genes are matched to them by orthology.
Only part of this genome's gene assignments is listed here.

[Interactions and regulation (reference wiring, genes placed by orthology)]
- pik3cb group (pik3cb, pik3r3b, pik3r2, pik3r1, 144526800 [PIK3CA_B_D], 144518079 [PIK3R1_2_3], 144526830 [PIK3R1_2_3]) indirectly activates akt2 group (akt2, akt3a, akt3b, akt1, 144527403 [AKT]).
- myd88 activates traf6.
- traf6 activates map3k7.
- map3k7 activates ikbkb and map2k4a/map2k4b/map2k7 by phosphorylation.
- ikbkb phosphorylates nfkbiab/144533194 [NFKBIA].
- map2k4a/map2k4b/map2k7 phosphorylates mapk9 group (mapk9, mapk10, mapk8a, mapk8b).
- mapk9 group phosphorylates fosab/jun/144526856 [JUN].
- tab1 binds tab2 and map3k7.
- traf6 activates map3k7.
- map2k1/map2k2a/map2k2b phosphorylates mapk1/mapk3.
- mapk1/mapk3 activates fosab/jun/144526856 [JUN].
- mapk11 group (mapk11, mapk14b, mapk13, mapk14a, mapk12a, 144512208 [P38], 144520557 [P38]) activates fosab/jun/144526856 [JUN].
- 144525299 [TLR7] binds myd88.
- traf3 activates tbk1.
- jak1 activates stat1a.

[Genes]
- pik3cb (144515681): phosphatidylinositol 4,5-bisphosphate 3-kinase catalytic subunit beta isoform isoform X1 [K00922; EC 2.7.1.153]
- 144526800: phosphatidylinositol 4,5-bisphosphate 3-kinase catalytic subunit alpha isoform [K00922; EC 2.7.1.153]
- 144518079: phosphoinositide-3-kinase regulatory subunit alpha/beta/delta [K02649]
- pik3r3b (144523026): phosphoinositide-3-kinase regulatory subunit alpha/beta/delta [K02649]
- pik3r2 (144526198): phosphoinositide-3-kinase regulatory subunit alpha/beta/delta [K02649]
- 144526830: phosphoinositide-3-kinase regulatory subunit alpha/beta/delta [K02649]
- pik3r1 (144530954): phosphoinositide-3-kinase regulatory subunit alpha/beta/delta [K02649]
- traf3 (144534974): TNF receptor-associated factor 3 [K03174]
- traf6 (144527149): TNF receptor-associated factor 6 [K03175; EC 2.3.2.27]
- map2k1 (144522181): mitogen-activated protein kinase kinase 1 [K04368; EC 2.7.12.2]
- map2k2a (144523577): mitogen-activated protein kinase kinase 2 [K04369; EC 2.7.12.2]
- map2k2b (144526319): mitogen-activated protein kinase kinase 2 [K04369; EC 2.7.12.2]
- mapk1 (144518612): mitogen-activated protein kinase 1/3 [K04371; EC 2.7.11.24]
- mapk3 (144529559): mitogen-activated protein kinase 1/3 [K04371; EC 2.7.11.24]
- fosab (144533587): proto-oncogene protein c-fos [K04379]
- tab1 (144533391): TAK1-binding protein 1 [K04403]
- tab2 (144533047): TAK1-binding protein 2 [K04404]
- map3k7 (144533084): mitogen-activated protein kinase kinase kinase 7 [K04427; EC 2.7.11.25]
- map2k4a (144529772): mitogen-activated protein kinase kinase 4 [K04430; EC 2.7.12.2]
- map2k4b (144536419): mitogen-activated protein kinase kinase 4 [K04430; EC 2.7.12.2]
- map2k7 (144536650): mitogen-activated protein kinase kinase 7 [K04431; EC 2.7.12.2]
- mapk9 (144524472): mitogen-activated protein kinase 8/9/10 (c-Jun N-terminal kinase) [K04440; EC 2.7.11.24]
- mapk10 (144531005): mitogen-activated protein kinase 8/9/10 (c-Jun N-terminal kinase) [K04440; EC 2.7.11.24]
- mapk8a (144532077): mitogen-activated protein kinase 8/9/10 (c-Jun N-terminal kinase) [K04440; EC 2.7.11.24]
- mapk8b (144535850): mitogen-activated protein kinase 8/9/10 (c-Jun N-terminal kinase) [K04440; EC 2.7.11.24]
- mapk11 (144512002): p38 MAP kinase [K04441; EC 2.7.11.24]
- 144512208: p38 MAP kinase [K04441; EC 2.7.11.24]
- mapk14b (144516660): p38 MAP kinase [K04441; EC 2.7.11.24]
- 144520557: p38 MAP kinase [K04441; EC 2.7.11.24]
- mapk13 (144520601): p38 MAP kinase [K04441; EC 2.7.11.24]
- mapk14a (144520828): p38 MAP kinase [K04441; EC 2.7.11.24]
- mapk12a (144522496): p38 MAP kinase [K04441; EC 2.7.11.24]
- jun (144523763): transcription factor AP-1 [K04448]
- 144526856: transcription factor AP-1 [K04448]
- akt2 (144515612): RAC serine/threonine-protein kinase [K04456; EC 2.7.11.1]
- 144527403: RAC serine/threonine-protein kinase [K04456; EC 2.7.11.1]
- akt3a (144532052): RAC serine/threonine-protein kinase [K04456; EC 2.7.11.1]
- akt3b (144532532): RAC serine/threonine-protein kinase [K04456; EC 2.7.11.1]
- akt1 (144534964): RAC serine/threonine-protein kinase [K04456; EC 2.7.11.1]
- myd88 (144537158): myeloid differentiation primary response protein MyD88 [K04729]
- 144533194: NF-kappa-B inhibitor alpha [K04734]
- nfkbiab (144535470): NF-kappa-B inhibitor alpha [K04734]
- tollip (144524576): toll-interacting protein [K05402]
- 144525299: toll-like receptor 7 [K05404]
- tbk1 (144532012): TANK-binding kinase 1 [K05410; EC 2.7.11.10]
- ikbkb (144518440): inhibitor of nuclear factor kappa-B kinase subunit beta [K07209; EC 2.7.11.10]
- jak1 (144523163): Janus kinase 1 [K11217; EC 2.7.10.2]
- stat1a (144513057): signal transducer and activator of transcription 1 [K11220]

Name of this pathway: Toll-like receptor signaling pathway - Sander vitreus (walleye)
KEGG pathway svit04620
Class: Organismal Systems > Immune system
